A KEGG organism pathway
Organism: Hydrogenovibrio thermophilus (Prokaryotes > Bacteria > other Gammaproteobacteria > Hydrogenovibrio)
Projected from a reference pathway through KEGG orthologs, so not all of it need apply to this organism.

Reactions:
  O-1-Alk-1-enyl-2-acyl-sn-glycero-3-phosphoethanolamine => 1-(1-Alkenyl)-sn-glycero-3-phosphoethanolamine. O-1-Alk-1-enyl-2-acyl-sn-glycero-3-phosphoethanolamine + H2O <=> 1-(1-Alkenyl)-sn-glycero-3-phosphoethanolamine + Carboxylate (R07379, EC 3.1.1.4). Catalysed by phospholipase A1/A2: EPV75_03055.
  O-1-Alk-1-enyl-2-acyl-sn-glycero-3-phosphoethanolamine => 2-Acyl-1-(1-alkenyl)-sn-glycero-3-phosphate. O-1-Alk-1-enyl-2-acyl-sn-glycero-3-phosphoethanolamine + H2O <=> 2-Acyl-1-(1-alkenyl)-sn-glycero-3-phosphate + Ethanolamine (R07385, EC 3.1.4.4). Catalysed by phospholipase D1/2: EPV75_06270.
  1-Radyl-2-acyl-sn-glycero-3-phosphocholine => 1-Organyl-2-lyso-sn-glycero-3-phosphocholine. 1-Radyl-2-acyl-sn-glycero-3-phosphocholine + H2O <=> 1-Organyl-2-lyso-sn-glycero-3-phosphocholine + Carboxylate (R07387, EC 3.1.1.4). Catalysed by phospholipase A1/A2: EPV75_03055.

The pathway described above: Ether lipid metabolism - Hydrogenovibrio thermophilus
KEGG pathway htr00565
Class: Metabolism > Lipid metabolism
